very long chain fatty acid biosynthesis I

Organism: Micromonas pusilla CCMP1545
Source: MpusillaCyc enzyme list, placed on PMN pathways by enzyme name (computationally predicted pathway/genome database)

Reactions in order:
1. a very-long-chain 2,3,4-saturated fatty acyl CoA + malonyl-CoA => a very-long-chain 3-oxoacyl-CoA + CO2 + coenzyme A (EC 2.3.1.199; RXN-7697)
   enzyme: very-long-chain 3-ketoacyl-CoA synthase, encoded by MICPUC2.EUGENE.0000160316
2. a very-long-chain 3-oxoacyl-CoA + NADPH + H+ => a very-long-chain (3R)-3-hydroxyacyl-CoA + NADP+ (EC 1.1.1.330; RXN-7698)
   enzyme: very-long-chain 3-oxoacyl-CoA reductase, encoded by MICPUC2.PM.C_SCAFFOLD_12000023, PM.6_267
3. a very-long-chain (3R)-3-hydroxyacyl-CoA => a very-long-chain (2E)-2-enoyl-CoA + H2O (EC 4.2.1.134; RXN-11750)
   enzyme: very-long-chain 3-hydroxyacyl-CoA dehydratase, encoded by GM1.4181_G, MICPUC2.PM.C_SCAFFOLD_9000056
4. a very-long-chain (2E)-2-enoyl-CoA + NADPH + H+ => a very-long-chain 2,3,4-saturated fatty acyl CoA + NADP+ (EC 1.3.1.93; RXN-7711)
   enzyme: very-long-chain enoyl-CoA reductase, encoded by FGENESH2_KG.C_10083

Genes (6): MICPUC2.EUGENE.0000160316, MICPUC2.PM.C_SCAFFOLD_12000023, PM.6_267, GM1.4181_G, MICPUC2.PM.C_SCAFFOLD_9000056, FGENESH2_KG.C_10083

Identifier: PWY-5080
Synonyms: VLCFAs biosynthesis I; VLCFAs biosynthesis
Pathway class: Fatty Acid Biosynthesis
Evidence in the reference record: computational

Summary (from the reference record of this pathway):
A significant amount of the fatty acids synthesized in animals by the cytosolic enzyme complex fatty acid synthase (FAS) or taken up by the diet are further elongated into very long chain fatty acids (VLCFAs), which are at least 22 carbons in length. VLCFAs are also important in plants, where they are the main constituents of hydrophobic polymers (such as cuticular waxes, seed oils and membrane sphigolipids) that prevent dessication at the leaf surface and provide stability to pollen grains [PMID 15277688]. VLCFAs are synthesized in the endoplasmic reticulum by sequential addition of C2 moieties from malonyl-CoA to preformed C18 acyl groups derived from the de novo fatty acid biosynthesis pathway. Each elongation cycle is composed of 4 reactions, similar to that of de novo fatty acid biosynthesis, condensation of a long-chain acyl-CoA and malonyl-CoA to form a 3-oxoacyl-CoA, reduction to a 3-hydroxyacyl-CoA, dehydration to a trans-2,3-dehydroacyl-CoA, and a final reduction to yield a chain-elongated fatty acyl-CoA [PMID 16564093]. Unlike in de novo fatty acid biosynthesis, malonyl-CoA rather than a malonyl-[acp] is used in the condensing reaction. The elongation cycle is catalyzed by a membrane-bound enzyme complex, the elongase [PMID 10907783], which is composed of four enzymes, 3-ketoacyl-CoA synthase or condensing enzyme [PMID 11341960], 3-ketoacyl-CoA reductase, 3-hydroxyacyl-CoA dehydratase and enoyl-CoA reductase [PMID 15829606]. Substrate and tissue specificity of VLCFAs elongation is determined by the condensing enzyme, which catalyzes the rate-limiting reaction. Both saturated and unsaturated fatty acids are elongated via this pathway. Both NADPH and NADH were shown used as the effective reducing power in the two reduction steps, however in many reported cases NADPH is the 'preferred' reductant (reviewed in [PMID 8190743] and [PMID 16564093]).
